# Q8GVQ2
Organism: Oryza sativa Japonica Group

Receptors in cell-cell communication lists:
Os08g0321000: listed by PlantPhoneDB; from orthologs
Os09g0248100: listed by PlantPhoneDB; from orthologs